Regulon: Sobic.004G225400 targets
Species: Sorghum bicolor
Database: PlantRegMap
Method: promoter scan with the factor's binding motif, no further support

Genes with the motif in their promoter (423):
Sobic.001G012300, Sobic.001G019800, Sobic.001G026900, Sobic.001G029200, Sobic.001G033400, Sobic.001G038800, Sobic.001G040300, Sobic.001G058900, Sobic.001G066500, Sobic.001G069800, Sobic.001G069900, Sobic.001G086000, Sobic.001G089500, Sobic.001G100000, Sobic.001G116200, Sobic.001G116600, Sobic.001G124300, Sobic.001G126800, Sobic.001G155800, Sobic.001G157900, Sobic.001G158900, Sobic.001G161400, Sobic.001G168400, Sobic.001G170301, Sobic.001G174900,
Sobic.001G183100, Sobic.001G186300, Sobic.001G198600, Sobic.001G217300, Sobic.001G222000, Sobic.001G222100, Sobic.001G222150, Sobic.001G234300, Sobic.001G235000, Sobic.001G263200, Sobic.001G272532, Sobic.001G294600, Sobic.001G310500, Sobic.001G333500, Sobic.001G339200, Sobic.001G346500, Sobic.001G379600, Sobic.001G389100, Sobic.001G389800, Sobic.001G402701, Sobic.001G415200, Sobic.001G452400, Sobic.001G459800, Sobic.001G494950, Sobic.001G505000,
Sobic.001G509100, Sobic.001G526600, Sobic.001G543700, Sobic.002G002500, Sobic.002G009900, Sobic.002G013300, Sobic.002G014300, Sobic.002G021700, Sobic.002G026200, Sobic.002G027700, Sobic.002G039900, Sobic.002G048700, Sobic.002G051700, Sobic.002G067400, Sobic.002G074500, Sobic.002G075400, Sobic.002G076400, Sobic.002G093000, Sobic.002G099866, Sobic.002G119700, Sobic.002G134700, Sobic.002G135200, Sobic.002G138700, Sobic.002G155700, Sobic.002G159800,
Sobic.002G163000, Sobic.002G166300, Sobic.002G172900, Sobic.002G175050, Sobic.002G177500, Sobic.002G187700, Sobic.002G193300, Sobic.002G202400, Sobic.002G205700, Sobic.002G213500, Sobic.002G239300, Sobic.002G240700, Sobic.002G253100, Sobic.002G273300, Sobic.002G276600, Sobic.002G277600, Sobic.002G284901, Sobic.002G285001, Sobic.002G292700, Sobic.002G293100, Sobic.002G296000, Sobic.002G299200, Sobic.002G309600, Sobic.002G313300, Sobic.002G317400,
Sobic.002G320100, Sobic.002G330900, Sobic.002G339600, Sobic.002G339900, Sobic.002G347800, Sobic.002G348200, Sobic.002G349600, Sobic.002G366700, Sobic.002G374600, Sobic.002G375300, Sobic.002G386900, Sobic.002G387200, Sobic.002G394500, Sobic.002G394550, Sobic.002G394600, Sobic.002G412700, Sobic.002G417300, Sobic.002G418900, Sobic.002G421600, Sobic.002G426501, Sobic.002G428600, Sobic.003G001901, Sobic.003G006200, Sobic.003G010900, Sobic.003G034100,
Sobic.003G043900, Sobic.003G050700, Sobic.003G052300, Sobic.003G066900, Sobic.003G070500, Sobic.003G078400, Sobic.003G084300, Sobic.003G093400, Sobic.003G110100, Sobic.003G125851, Sobic.003G127800, Sobic.003G130800, Sobic.003G134400, Sobic.003G181600, Sobic.003G188300, Sobic.003G204000, Sobic.003G216232, Sobic.003G217500, Sobic.003G224700, Sobic.003G228100, Sobic.003G237100, Sobic.003G244500, Sobic.003G247300, Sobic.003G266900, Sobic.003G271900,
Sobic.003G294350, Sobic.003G301100, Sobic.003G306000, Sobic.003G328000, Sobic.003G373600, Sobic.003G376500, Sobic.003G376700, Sobic.003G388201, Sobic.003G391100, Sobic.003G394300, Sobic.003G406300, Sobic.003G406800, Sobic.003G430400, Sobic.003G432500, Sobic.003G438200, Sobic.004G012700, Sobic.004G013100, Sobic.004G016250, Sobic.004G022366, Sobic.004G032100, Sobic.004G035750, Sobic.004G047100, Sobic.004G047200, Sobic.004G050900, Sobic.004G063900,
Sobic.004G064900, Sobic.004G082600, Sobic.004G106250, Sobic.004G116050, Sobic.004G118900, Sobic.004G126601, Sobic.004G162000, Sobic.004G163500, Sobic.004G167600, Sobic.004G167700, Sobic.004G171000, Sobic.004G173300, Sobic.004G174800, Sobic.004G182800, Sobic.004G182900, Sobic.004G186900, Sobic.004G204500, Sobic.004G213600, Sobic.004G219100, Sobic.004G224800, Sobic.004G224900, Sobic.004G230800, Sobic.004G232700, Sobic.004G267700, Sobic.004G280100,
Sobic.004G281750, Sobic.004G307400, Sobic.004G307500, Sobic.004G310700, Sobic.004G320900, Sobic.004G325100, Sobic.004G336000, Sobic.004G338701, Sobic.004G348000, Sobic.005G000800, Sobic.005G002400, Sobic.005G005700, Sobic.005G016100, Sobic.005G021950, Sobic.005G039500, Sobic.005G042900, Sobic.005G045300, Sobic.005G061000, Sobic.005G064600, Sobic.005G101900, Sobic.005G103500, Sobic.005G106200, Sobic.005G107300, Sobic.005G110541, Sobic.005G120800,
Sobic.005G127900, Sobic.005G129716, Sobic.005G133100, Sobic.005G133133, Sobic.005G133300, Sobic.005G144201, Sobic.005G145300, Sobic.005G149200, Sobic.005G160900, Sobic.005G164900, Sobic.005G172300, Sobic.005G172800, Sobic.005G173200, Sobic.005G180800, Sobic.005G194100, Sobic.005G195800, Sobic.005G201000, Sobic.005G204200, Sobic.005G207550, Sobic.005G208100, Sobic.005G209400, Sobic.005G210300, Sobic.005G211400, Sobic.005G220101, Sobic.005G224900,
Sobic.005G230300, Sobic.006G005000, Sobic.006G025700, Sobic.006G031400, Sobic.006G031500, Sobic.006G042000, Sobic.006G067700, Sobic.006G072400, Sobic.006G075450, Sobic.006G076601, Sobic.006G088000, Sobic.006G089200, Sobic.006G090300, Sobic.006G090400, Sobic.006G092500, Sobic.006G102900, Sobic.006G120400, Sobic.006G163700, Sobic.006G163800, Sobic.006G188000, Sobic.006G197400, Sobic.006G206700, Sobic.006G206800, Sobic.006G245100, Sobic.006G247700,
Sobic.006G252400, Sobic.006G268500, Sobic.006G282200, Sobic.007G011300, Sobic.007G012400, Sobic.007G017100, Sobic.007G028001, Sobic.007G035600, Sobic.007G035700, Sobic.007G036700, Sobic.007G042800, Sobic.007G042900, Sobic.007G065800, Sobic.007G069400, Sobic.007G076800, Sobic.007G077100, Sobic.007G078100, Sobic.007G080840, Sobic.007G085600, Sobic.007G088000, Sobic.007G089800, Sobic.007G121400, Sobic.007G123850, Sobic.007G131900, Sobic.007G154701,
Sobic.007G164400, Sobic.007G165300, Sobic.007G178500, Sobic.007G187700, Sobic.007G188100, Sobic.007G189800, Sobic.007G204300, Sobic.007G204400, Sobic.007G222900, Sobic.007G223200, Sobic.008G001100, Sobic.008G009200, Sobic.008G009300, Sobic.008G021300, Sobic.008G025700, Sobic.008G035000, Sobic.008G036900, Sobic.008G037800, Sobic.008G042500, Sobic.008G075350, Sobic.008G082900, Sobic.008G103800, Sobic.008G103900, Sobic.008G109900, Sobic.008G111150,
Sobic.008G123300, Sobic.008G133400, Sobic.008G133500, Sobic.008G139500, Sobic.008G148900, Sobic.008G156100, Sobic.008G156300, Sobic.008G157000, Sobic.008G159100, Sobic.008G163100, Sobic.008G173400, Sobic.008G176600, Sobic.008G180200, Sobic.008G183700, Sobic.008G187200, Sobic.008G190600, Sobic.008G191500, Sobic.009G004300, Sobic.009G004400, Sobic.009G004500, Sobic.009G007500, Sobic.009G010700, Sobic.009G012700, Sobic.009G016900, Sobic.009G017600,
Sobic.009G025400, Sobic.009G026300, Sobic.009G026400, Sobic.009G033600, Sobic.009G037700, Sobic.009G040325, Sobic.009G042600, Sobic.009G052800, Sobic.009G055550, Sobic.009G055800, Sobic.009G057300, Sobic.009G086200, Sobic.009G098000, Sobic.009G140000, Sobic.009G166400, Sobic.009G171600, Sobic.009G173500, Sobic.009G213950, Sobic.009G214000, Sobic.009G218100, Sobic.009G223800, Sobic.009G225700, Sobic.009G239500, Sobic.009G239600, Sobic.009G251200,
Sobic.010G002900, Sobic.010G009300, Sobic.010G013500, Sobic.010G015400, Sobic.010G022100, Sobic.010G036700, Sobic.010G045200, Sobic.010G048300, Sobic.010G055500, Sobic.010G063900, Sobic.010G073500, Sobic.010G077300, Sobic.010G099200, Sobic.010G099300, Sobic.010G115900, Sobic.010G118500, Sobic.010G121300, Sobic.010G125000, Sobic.010G125900, Sobic.010G132400, Sobic.010G137000, Sobic.010G146200, Sobic.010G151000, Sobic.010G153700, Sobic.010G170550,
Sobic.010G180000, Sobic.010G183032, Sobic.010G183100, Sobic.010G184600, Sobic.010G201388, Sobic.010G204900, Sobic.010G206000, Sobic.010G210300, Sobic.010G212350, Sobic.010G217100, Sobic.010G221400, Sobic.010G221900, Sobic.010G222501, Sobic.010G223700, Sobic.010G225001, Sobic.010G244300, Sobic.010G244400, Sobic.010G248800, Sobic.010G250600, Sobic.010G253250, Sobic.010G263500, Sobic.010G279100, Sobic.K005600
